Inorganic Ion Transport and Metabolism in Rhodococcus defluvii Ca11
Subsystem of EMBL GEMs Rhodococcus defluvii Ca11, a genome-scale metabolic model of Rhodococcus defluvii Ca11. It holds 30 reactions and 25 genes.
The model file names no subsystems; reactions are grouped by the subsystem or pathway that their identifiers have in BiGG, VMH, KEGG or MetaCyc, so a group may be only a fragment of its pathway.

1. Chloride transport out via proton antiport (2:1) (periplasm) (CLt3_2pp)
   H+ [cytosol] + 2 Chloride [periplasm] => 2 Chloride [cytosol] + H+ [periplasm]
   Genes: WP_031940647.1

2. Cobalt (Co+2) ABC transporter (periplasm) (COBALT2abcpp)
   ATP [cytosol] + Co2+ [cytosol] + H2O [cytosol] => ADP [cytosol] + H+ [cytosol] + Phosphate [cytosol] + Co2+ [periplasm]
   Genes: WP_031936327.1 or WP_031936803.1

3. Copper (Cu+2) ABC transporter (periplasm) (CU2abcpp), EC 3.6.3.4
   ATP [cytosol] + Cu2+ [cytosol] + H2O [cytosol] => ADP [cytosol] + H+ [cytosol] + Phosphate [cytosol] + Cu2+ [periplasm]
   Genes: WP_031936327.1

4. Glycosyl transferase (ENTERGLCT1)
   Enterochelin + UDPglucose => H+ + UDP + Enterobactin monoglycosylated  (cytosol)

5. Glycosyl transferase (ENTERGLCT2)
   UDPglucose + Enterobactin monoglycosylated => H+ + UDP + Salmochelin-S4  (cytosol)

6. FMNH2-dependent monooxygenase (FDMO), EC 1.14.14.5
   Reduced FMN + Isethionic acid + O2 => FMN + Glycolaldehyde + H+ + H2O + Sulfite  (cytosol)
   Genes: WP_031938489.1 or WP_031938490.1 or WP_051919426.1

7. FMNH2-dependent monooxygenase (methanesulfonate) (FDMO2), EC 1.14.14.5
   Reduced FMN + Methanesulfonate + O2 => Formaldehyde + FMN + H+ + H2O + Sulfite  (cytosol)
   Genes: WP_031938489.1 or WP_031938490.1 or WP_051919426.1

8. FMNH2-dependent monooxygenase (ethanesulfonate) (FDMO3)
   Ethanesulfonate + Reduced FMN + O2 => Acetaldehyde + FMN + H+ + H2O + Sulfite  (cytosol)
   Genes: WP_031938489.1 or WP_031938490.1 or WP_051919426.1

9. FMNH2-dependent monooxygenase (butanesulfonate) (FDMO4), EC 1.14.14.5
   Butanesulfonate + Reduced FMN + O2 => Butanal + FMN + H+ + H2O + Sulfite  (cytosol)
   Genes: WP_031938489.1 or WP_031938490.1 or WP_051919426.1

10. FMNH2-dependent monooxygenase (sulfoacetate) (FDMO6)
   Reduced FMN + O2 + Sulfoacetate => FMN + Glyoxylate + H+ + H2O + Sulfite  (cytosol)
   Genes: WP_031938489.1 or WP_031938490.1 or WP_051919426.1

11. Iron (II) transport via ABC system (periplasm) (FE2abcpp)
   ATP [cytosol] + H2O [cytosol] + Fe2+ [periplasm] => ADP [cytosol] + Fe2+ [cytosol] + H+ [cytosol] + Phosphate [cytosol]
   Genes: WP_031938323.1 or WP_031938586.1

12. Iron (II) transport in via proton symport (periplasm) (FE2t2pp)
   Fe2+ [periplasm] + H+ [periplasm] => Fe2+ [cytosol] + H+ [cytosol]
   Genes: WP_031936894.1

13. Enterochelin transport (secretion periplasm) (FEENTERtex)
   Enterochelin [periplasm] + H+ [periplasm] => H+ [cytosol] + Enterochelin [extracellular space]
   Genes: WP_031936436.1

14. Ferroxidase (FEROpp), EC 1.16.3.1
   4 Fe2+ + 4 H+ + O2 => 4 Fe3+ + 2 H2O  (periplasm)
   Genes: WP_031939194.1

15. Magnesium (Mg+2) ABC transporter (ubtake, periplasm) (MG2uabcpp), EC 3.6.3.2
   ATP [cytosol] + H2O [cytosol] + Magnesium [periplasm] => ADP [cytosol] + H+ [cytosol] + Magnesium [cytosol] + Phosphate [cytosol]
   Genes: WP_031940120.1

16. Sodium proton antiporter (H:NA is 2) (periplasm) (NAt3_2pp)
   Sodium [cytosol] + 2 H+ [periplasm] => 2 H+ [cytosol] + Sodium [periplasm]
   Genes: WP_031940594.1

17. Sodium transport out via proton antiport (cytoplasm to periplasm) (NAt3pp)
   Sodium [cytosol] + H+ [periplasm] => H+ [cytosol] + Sodium [periplasm]
   Genes: WP_031937830.1 or WP_081880823.1

18. Ammonia reversible transport (periplasm) (NH4tpp)
   Ammonium [periplasm] <=> Ammonium [cytosol]
   Genes: none (spontaneous)

19. NO transport (diffusion) (NOtpp)
   Nitric oxide [periplasm] <=> Nitric oxide [cytosol]
   Genes: none (spontaneous)

20. O2 transport via diffusion (periplasm) (O2tpp)
   O2 [periplasm] <=> O2 [cytosol]
   Genes: none (spontaneous)

21. Phosphate reversible transport via symport (periplasm) (PIt2rpp)
   H+ [periplasm] + Phosphate [periplasm] <=> H+ [cytosol] + Phosphate [cytosol]

22. Salmochelin S4 transport secretion periplasm (SALCHS4tex)
   H+ [periplasm] + Salmochelin-S4 [periplasm] => H+ [cytosol] + Salmochelin-S4 [extracellular space]

23. Potassium transport in via proton symport (periplasm) (Kt2pp)
   H+ [periplasm] + Potassium [periplasm] => H+ [cytosol] + Potassium [cytosol]
   Genes: WP_031937448.1 or WP_031939705.1

24. Potassium transport out via proton antiport (periplasm) (Kt3pp)
   Potassium [cytosol] + H+ [periplasm] => H+ [cytosol] + Potassium [periplasm]
   Genes: WP_031937830.1 or WP_031938968.1 or WP_031939719.1 or WP_081880823.1

25. Manganese (Mn+2) transport out via proton antiport (periplasm) (MN2t3pp)
   Mn2+ [cytosol] + H+ [periplasm] => H+ [cytosol] + Mn2+ [periplasm]

26. Manganese Mn2 transport via ABC system periplasm (MNabc_1), EC 3.6.3.35
   ATP [cytosol] + H2O [cytosol] + Mn2+ [periplasm] => ADP [cytosol] + H+ [cytosol] + Mn2+ [cytosol] + Phosphate [cytosol]
   Genes: WP_031936566.1 and WP_031939514.1 and WP_051919044.1

27. Nickle (Ni+2) ABC transporter (periplasm) (NI2abcpp), EC 3.6.3.24
   ATP [cytosol] + H2O [cytosol] + Nickel [cytosol] => ADP [cytosol] + H+ [cytosol] + Phosphate [cytosol] + Nickel [periplasm]
   Genes: WP_031936327.1

28. Nickel transport via ABC system (uptake, periplasm) (NI2uabcpp), EC 3.6.3.24
   ATP [cytosol] + H2O [cytosol] + Nickel [periplasm] => ADP [cytosol] + H+ [cytosol] + Nickel [cytosol] + Phosphate [cytosol]
   Genes: WP_031939349.1 and WP_031939351.1 and WP_031939352.1

29. Zinc (Zn+2) ABC transporter, efflux (periplasm) (ZN2abcpp), EC 3.6.3.5
   ATP [cytosol] + H2O [cytosol] + Zinc [cytosol] => ADP [cytosol] + H+ [cytosol] + Phosphate [cytosol] + Zinc [periplasm]
   Genes: WP_031936327.1

30. Zinc (Zn+2) transport via ABC system (periplasm) (ZNabcpp), EC 3.6.3.5
   ATP [cytosol] + H2O [cytosol] + Zinc [periplasm] => ADP [cytosol] + H+ [cytosol] + Phosphate [cytosol] + Zinc [cytosol]
   Genes: WP_031936566.1 and WP_031939514.1 and WP_051919044.1